One subsystem of EMBL GEMs Altererythrobacter marensis KCTC 22370, a genome-scale metabolic model of Altererythrobacter marensis KCTC 22370: 3 reactions and 5 genes.
The model file names no subsystems; reactions are grouped by the subsystem or pathway that their identifiers have in BiGG, VMH, KEGG or MetaCyc, so a group may be only a fragment of its pathway.

1. Glycerol-3-phosphate dehydrogenase (FAD), EC 1.1.99.5
   FAD + Glycerol 3-phosphate => Dihydroxyacetone phosphate + FADH2  (cytosol)
   Genes: WP_047807215.1

2. 3-oxoacid CoA-transferase (Succinyl-CoA: acetoacetate), EC 2.8.3.5
   Acetoacetate + Succinyl-CoA => Acetoacetyl-CoA + Succinate  (cytosol)
   Genes: WP_047806101.1 or WP_047806952.1 or (WP_047806101.1 and WP_047806952.1) or (WP_047806950.1 and WP_047806952.1)

3. Pyruvate,phosphate dikinase., EC 2.7.9.1
   ATP + Phosphate + Pyruvate => AMP + H+ + Phosphoenolpyruvate + Diphosphate  (cytosol)
   Genes: WP_047806035.1

Subsystem: Central Metabolism